Proteasome - Kitasatospora camelliae
KEGG pathway kcm03050
Organism: Kitasatospora camelliae (Prokaryotes > Bacteria > Actinomycetota > Kitasatospora)
Projected from a reference pathway through KEGG orthologs, so not all of it need apply to this organism.
Only part of this genome's gene assignments is listed here.
Class: Genetic Information Processing > Folding, sorting and degradation

The proteasome is a protein-destroying apparatus involved in many essential cellular functions, such as regulation of cell cycle, cell differentiation, signal transduction pathways, antigen processing for appropriate immune responses, stress signaling, inflammatory responses, and apoptosis. It is capable of degrading a variety of cellular proteins in a rapid and timely fashion and most substrate proteins are modified by ubiquitin before their degradation by the proteasome. The proteasome is a large protein complex consisting of a proteolytic core called the 20S particle and ancillary factors that regulate its activity in various ways. The most common form is the 26S proteasome containing one 20S core particle and two 19S regulatory particles that enable the proteasome to degrade ubiquitinated proteins by an ATP-dependent mechanism. Another form is the immunoproteasome containing two 11S regulatory particles, PA28 alpha and PA28 beta, which are induced by interferon gamma under the conditions of intensified immune response. Other regulatory particles include PA28 gamma and PA200. Although PA28 gamma also belongs to a family of activators of the 20S proteasome, it is localized within the nucleus and forms a homoheptamer. PA28 gamma has been implicated in the regulation of cell cycle progression and apoptosis. PA200 has been identified as a large nuclear protein that stimulates proteasomal hydrolysis of peptides.

## Genes
* prcA (ABWK59_27945): proteasome alpha subunit [K03432; EC 3.4.25.1]
* prcB (ABWK59_27940): proteasome beta subunit [K03433; EC 3.4.25.1]
